DNA damage response > DNA damage sensing and signalling > DNA damage checkpoint activation > 9-1-1 DNA damage sensor complex > component RAD9
Medicago truncatula, MapMan bin assignment (PLAZA 5.0)

Identifier: 14.1.3.2.1
Parent bin: DNA damage response > DNA damage sensing and signalling > DNA damage checkpoint activation > 9-1-1 DNA damage sensor complex

Genes assigned to this bin (1):
- Medtr7g113100
